Target: Slc33a2
Organism: Mus musculus (translated from human by orthology)
Evidence: text mining, prediction, high-throughput screens or automatic expansion of pathway diagrams; not curated as such by hand
Identifier: A0A0R4J004

Text-mined or predicted regulation:
1. Transcription factors without a cited paper, each regulates transcription of Slc33a2: Ctcf, Hnf4a [ENCODE-proximal, PAZAR, DoRothEA confidence D]; E2f4 [ARACNe-GTEx, PAZAR, DoRothEA confidence D]; Egr1, Esr1, Tfap2c, Vdr [PAZAR, DoRothEA confidence D]; Esrra, Myc, Nr3c1, Zeb1 [ENCODE-proximal]; Ets1 [ARACNe-GTEx, JASPAR, PAZAR, DoRothEA confidence B]; Srebf1 [ARACNe-GTEx, ReMap, DoRothEA confidence C]; Tgif2, Zbtb11, Zfx, Zhx1 [ReMap, DoRothEA confidence D]